# Solute transport > primary active transport > ABC superfamily > ABC1 family > subfamily ABCB transporter

Organism: Medicago truncatula
Source: MapMan bin assignment (PLAZA 5.0)

Genes assigned to this bin (44):
- Medtr7g023340
- Medtr3g107800
- Medtr2g018530
- Medtr6g011680
- Medtr1g025560
- Medtr4g081190
- Medtr1g063170
- Medtr3g093430
- Medtr6g009110
- Medtr6g465300
- Medtr6g088670
- Medtr7g051100
- Medtr7g102070
- Medtr4g109720
- Medtr6g009200
- Medtr1g086150
- Medtr6g009030
- Medtr5g075960
- Medtr6g009090
- Medtr6g009070
- Medtr4g077930
- Medtr4g124050
- Medtr8g022270
- Medtr7g033710
- Medtr2g018350
- Medtr8g066690
- Medtr6g009080
- Medtr1g086080
- Medtr6g008800
- Medtr4g124000
- Medtr1g115430
- Medtr4g124040
- Medtr4g123990
- Medtr2g018320
- Medtr1g059830
- Medtr1g086095
- Medtr5g033080
- Medtr5g075955
- Medtr6g009150
- Medtr6g078080
- Medtr3g086430
- Medtr3g080220
- Medtr6g008820
- Medtr5g029750

Identifier: 24.1.3.1.1
Parent bin: Solute transport > primary active transport > ABC superfamily > ABC1 family
